Organism: Aquilegia coerulea
Source: PlantRegMap
Method: promoter scan with the factor's binding motif, no further support

Genes with the motif in their promoter (191):
Aqcoe0139s0002, Aqcoe1G017900, Aqcoe1G031500, Aqcoe1G043800, Aqcoe1G068900, Aqcoe1G079400, Aqcoe1G098700, Aqcoe1G101800, Aqcoe1G101900, Aqcoe1G161700, Aqcoe1G161800, Aqcoe1G163600, Aqcoe1G179100, Aqcoe1G182500, Aqcoe1G186900, Aqcoe1G231900, Aqcoe1G238900, Aqcoe1G262700, Aqcoe1G264000, Aqcoe1G272100, Aqcoe1G281200, Aqcoe1G292000, Aqcoe1G299400, Aqcoe1G314000, Aqcoe1G331600,
Aqcoe1G343700, Aqcoe1G350500, Aqcoe1G371200, Aqcoe1G374500, Aqcoe1G382200, Aqcoe1G393100, Aqcoe1G402700, Aqcoe1G409700, Aqcoe1G435300, Aqcoe1G468100, Aqcoe1G470500, Aqcoe1G476900, Aqcoe1G500300, Aqcoe2G008800, Aqcoe2G035100, Aqcoe2G035700, Aqcoe2G082500, Aqcoe2G104900, Aqcoe2G121800, Aqcoe2G168100, Aqcoe2G230500, Aqcoe2G282000, Aqcoe2G296500, Aqcoe2G298900, Aqcoe2G303800,
Aqcoe2G316000, Aqcoe2G317900, Aqcoe2G321700, Aqcoe2G371200, Aqcoe2G376900, Aqcoe2G388800, Aqcoe2G400300, Aqcoe2G406200, Aqcoe2G429700, Aqcoe3G001300, Aqcoe3G020200, Aqcoe3G036400, Aqcoe3G037800, Aqcoe3G041400, Aqcoe3G044400, Aqcoe3G044500, Aqcoe3G060100, Aqcoe3G064400, Aqcoe3G079800, Aqcoe3G113100, Aqcoe3G143400, Aqcoe3G144700, Aqcoe3G150700, Aqcoe3G159100, Aqcoe3G173800,
Aqcoe3G179300, Aqcoe3G229800, Aqcoe3G232600, Aqcoe3G233600, Aqcoe3G287000, Aqcoe3G298400, Aqcoe3G314700, Aqcoe3G323000, Aqcoe3G329700, Aqcoe3G334900, Aqcoe3G346500, Aqcoe3G357700, Aqcoe3G360600, Aqcoe3G371300, Aqcoe3G389300, Aqcoe3G389600, Aqcoe3G397100, Aqcoe3G405600, Aqcoe3G407400, Aqcoe3G416800, Aqcoe3G423900, Aqcoe3G428100, Aqcoe3G428200, Aqcoe3G435600, Aqcoe3G442800,
Aqcoe4G002700, Aqcoe4G006000, Aqcoe4G033100, Aqcoe4G040100, Aqcoe4G042800, Aqcoe4G049200, Aqcoe4G049300, Aqcoe4G053500, Aqcoe4G054900, Aqcoe4G055000, Aqcoe4G059000, Aqcoe4G061500, Aqcoe4G115500, Aqcoe4G128100, Aqcoe4G137500, Aqcoe4G140700, Aqcoe4G159800, Aqcoe4G181300, Aqcoe4G204500, Aqcoe4G238500, Aqcoe4G242300, Aqcoe4G243400, Aqcoe4G249300, Aqcoe4G249400, Aqcoe4G268500,
Aqcoe4G314400, Aqcoe5G002400, Aqcoe5G053800, Aqcoe5G053900, Aqcoe5G055400, Aqcoe5G060500, Aqcoe5G062600, Aqcoe5G090300, Aqcoe5G092200, Aqcoe5G095500, Aqcoe5G100100, Aqcoe5G117800, Aqcoe5G118600, Aqcoe5G118700, Aqcoe5G170000, Aqcoe5G200300, Aqcoe5G229800, Aqcoe5G259500, Aqcoe5G267700, Aqcoe5G279200, Aqcoe5G318600, Aqcoe5G326800, Aqcoe5G338200, Aqcoe5G346900, Aqcoe5G398700,
Aqcoe5G421500, Aqcoe5G435200, Aqcoe5G453700, Aqcoe5G471900, Aqcoe6G045700, Aqcoe6G053300, Aqcoe6G073700, Aqcoe6G142000, Aqcoe6G148800, Aqcoe6G165800, Aqcoe6G185200, Aqcoe6G203000, Aqcoe6G238100, Aqcoe6G303100, Aqcoe7G001400, Aqcoe7G001700, Aqcoe7G010500, Aqcoe7G022100, Aqcoe7G051100, Aqcoe7G053200, Aqcoe7G076200, Aqcoe7G078900, Aqcoe7G087100, Aqcoe7G118500, Aqcoe7G140700,
Aqcoe7G172300, Aqcoe7G184700, Aqcoe7G193900, Aqcoe7G203400, Aqcoe7G203500, Aqcoe7G209300, Aqcoe7G212500, Aqcoe7G245500, Aqcoe7G261000, Aqcoe7G263900, Aqcoe7G293600, Aqcoe7G319200, Aqcoe7G363000, Aqcoe7G370900, Aqcoe7G379700, Aqcoe7G430800

Regulon: Aqcoe1G472000 targets
